Arginine and proline metabolism - Paraoerskovia sediminicola
KEGG pathway psek00330
Organism: Paraoerskovia sediminicola (Prokaryotes > Bacteria > Actinomycetota > Paraoerskovia)
Genes are placed on KEGG's reference pathway by orthology. The organism may not use every step.
Class: Metabolism > Amino acid metabolism

## Proline biosynthesis, glutamate => proline (module M00015, complete in this genome)
(1) L-Glutamate => L-Glutamyl 5-phosphate. ATP + L-Glutamate <=> ADP + L-Glutamyl 5-phosphate (R00239, EC 2.7.2.11). Catalysed by glutamate 5-kinase: proB (GCM125_24230).
(2) L-Glutamyl 5-phosphate => L-Glutamate 5-semialdehyde. L-Glutamate 5-semialdehyde + Orthophosphate + NADP+ <=> L-Glutamyl 5-phosphate + NADPH + H+ (R03313, EC 1.2.1.41). Catalysed by glutamate-5-semialdehyde dehydrogenase: proA (GCM125_24260).
(3) L-Glutamate 5-semialdehyde <=> (S)-1-Pyrroline-5-carboxylate. L-Glutamate 5-semialdehyde <=> (S)-1-Pyrroline-5-carboxylate + H2O (R03314). Non-enzymatic.
(4) (S)-1-Pyrroline-5-carboxylate <=> L-Proline. L-Proline + NADP+ <=> (S)-1-Pyrroline-5-carboxylate + NADPH + H+ (R01251, EC 1.5.1.2). Catalysed by pyrroline-5-carboxylate reductase: GCM125_06220.

## Proline degradation, proline => glutamate (module M00970, complete in this genome)
(1) L-Proline => (S)-1-Pyrroline-5-carboxylate. L-Proline + Quinone <=> (S)-1-Pyrroline-5-carboxylate + Hydroquinone (R01253, EC 1.5.5.2). Catalysed by RHH-type transcriptional regulator, proline utilization regulon repressor / proline dehydrogenase / delta 1-pyrroline-5-carboxylate dehydrogenase: GCM125_21110.
(2) (S)-1-Pyrroline-5-carboxylate <=> L-Glutamate 5-semialdehyde. L-Glutamate 5-semialdehyde <=> (S)-1-Pyrroline-5-carboxylate + H2O (R03314). Non-enzymatic.
(3) L-Glutamate 5-semialdehyde => L-Glutamate. L-Glutamate 5-semialdehyde + NADP+ + H2O <=> L-Glutamate + NADPH + H+ (R13148, EC 1.2.1.88). Catalysed by RHH-type transcriptional regulator, proline utilization regulon repressor / proline dehydrogenase / delta 1-pyrroline-5-carboxylate dehydrogenase: GCM125_21110.

## Further reactions
  (S)-1-Pyrroline-5-carboxylate <=> L-Proline. L-Proline + NAD+ <=> (S)-1-Pyrroline-5-carboxylate + NADH + H+ (R01248, EC 1.5.1.2). Catalysed by pyrroline-5-carboxylate reductase: GCM125_06220.
  Creatinine <=> Creatine. Creatinine + H2O <=> Creatine (R01884, EC 3.5.2.10). Catalysed by creatinine amidohydrolase: GCM125_08110.
  Creatinine => N-Methylhydantoin. Creatinine + H2O <=> N-Methylhydantoin + Ammonia (R02922, EC 3.5.4.21). Catalysed by cytosine/creatinine deaminase: codA (GCM125_08160).
  L-Glutamate 5-semialdehyde => L-Glutamate. L-Glutamate 5-semialdehyde + NAD+ + H2O <=> L-Glutamate + NADH + H+ (R00245, EC 1.2.1.88). Catalysed by RHH-type transcriptional regulator, proline utilization regulon repressor / proline dehydrogenase / delta 1-pyrroline-5-carboxylate dehydrogenase: GCM125_21110.
  (S)-1-Pyrroline-5-carboxylate => L-Glutamate. (S)-1-Pyrroline-5-carboxylate + NAD+ + 2 H2O <=> L-Glutamate + NADH + H+ (R00707, EC 1.2.1.88). Catalysed by RHH-type transcriptional regulator, proline utilization regulon repressor / proline dehydrogenase / delta 1-pyrroline-5-carboxylate dehydrogenase: GCM125_21110.
  L-1-Pyrroline-3-hydroxy-5-carboxylate => Hydroxyproline. Hydroxyproline + NAD+ <=> L-1-Pyrroline-3-hydroxy-5-carboxylate + NADH + H+ (R03291, EC 1.5.1.2). Catalysed by pyrroline-5-carboxylate reductase: GCM125_06220.
  L-1-Pyrroline-3-hydroxy-5-carboxylate => Hydroxyproline. Hydroxyproline + NADP+ <=> L-1-Pyrroline-3-hydroxy-5-carboxylate + NADPH + H+ (R03293, EC 1.5.1.2). Catalysed by pyrroline-5-carboxylate reductase: GCM125_06220.
  L-4-Hydroxyglutamate semialdehyde => L-erythro-4-Hydroxyglutamate. L-erythro-4-Hydroxyglutamate + NADH + H+ <=> L-4-Hydroxyglutamate semialdehyde + NAD+ + H2O (R05051, EC 1.2.1.88). Catalysed by RHH-type transcriptional regulator, proline utilization regulon repressor / proline dehydrogenase / delta 1-pyrroline-5-carboxylate dehydrogenase: GCM125_21110.
  L-1-Pyrroline-3-hydroxy-5-carboxylate => L-erythro-4-Hydroxyglutamate. L-1-Pyrroline-3-hydroxy-5-carboxylate + NAD+ + 2 H2O <=> L-erythro-4-Hydroxyglutamate + NADH + H+ (R04444, EC 1.2.1.88). Catalysed by RHH-type transcriptional regulator, proline utilization regulon repressor / proline dehydrogenase / delta 1-pyrroline-5-carboxylate dehydrogenase: GCM125_21110.
  L-1-Pyrroline-3-hydroxy-5-carboxylate => L-erythro-4-Hydroxyglutamate. L-1-Pyrroline-3-hydroxy-5-carboxylate + NADP+ + 2 H2O <=> L-erythro-4-Hydroxyglutamate + NADPH + H+ (R04445, EC 1.2.1.88). Catalysed by RHH-type transcriptional regulator, proline utilization regulon repressor / proline dehydrogenase / delta 1-pyrroline-5-carboxylate dehydrogenase: GCM125_21110.
  L-Ornithine <=> L-Proline. L-Ornithine <=> L-Proline + Ammonia (R00671, EC 4.3.1.12). Catalysed by ornithine cyclodeaminase: GCM125_11970.

## Modules complete in this genome
  Proline biosynthesis, glutamate => proline (M00015)
  Proline degradation, proline => glutamate (M00970)
